# Phenylalanine, tyrosine and tryptophan biosynthesis - Streptococcus iners
KEGG pathway sins00400
Organism: Streptococcus iners (Prokaryotes > Bacteria > Bacilli > Streptococcus)
Genes are placed on KEGG's reference pathway by orthology. The organism may not use every step.
Only part of this genome's gene assignments is listed here.
Class: Metabolism > Amino acid metabolism

[Reactions]
- 2-Dehydro-3-deoxy-D-arabino-heptonate 7-phosphate => 3-Dehydroquinate. 2-Dehydro-3-deoxy-D-arabino-heptonate 7-phosphate <=> 3-Dehydroquinate + Orthophosphate (R03083, EC 4.2.3.4). Catalysed by 3-dehydroquinate synthase: aroB (PW252_04530).
- 3-Dehydroquinate <=> 3-Dehydroshikimate. 3-Dehydroquinate <=> 3-Dehydroshikimate + H2O (R03084, EC 4.2.1.10). Catalysed by 3-dehydroquinate dehydratase I: aroD (PW252_04480).
- Shikimate 3-phosphate <=> 5-O-(1-Carboxyvinyl)-3-phosphoshikimate. Phosphoenolpyruvate + Shikimate 3-phosphate <=> Orthophosphate + 5-O-(1-Carboxyvinyl)-3-phosphoshikimate (R03460, EC 2.5.1.19). Catalysed by 3-phosphoshikimate 1-carboxyvinyltransferase: aroA (PW252_04550).
- 5-O-(1-Carboxyvinyl)-3-phosphoshikimate => Chorismate. 5-O-(1-Carboxyvinyl)-3-phosphoshikimate <=> Chorismate + Orthophosphate (R01714, EC 4.2.3.5). Catalysed by chorismate synthase: aroC (PW252_04485).
- Prephenate => Phenylpyruvate. Prephenate <=> Phenylpyruvate + H2O + CO2 (R01373, EC 4.2.1.51). Catalysed by prephenate dehydratase: pheA (PW252_04560).
- L-Arogenate => L-Phenylalanine. L-Arogenate <=> L-Phenylalanine + H2O + CO2 (R00691, EC 4.2.1.51). Catalysed by prephenate dehydratase: pheA.
